Organism: Rattus norvegicus
EC: 6.4.1.3

## Reactions catalysed
Propionyl-CoA + Adenosine triphosphate + Hydrogen carbonate => S-Methylmalonyl-CoA + Adenosine diphosphate + Phosphate

Enzyme or complex: Propionyl-CoA carboxylase alpha chain, mitochondrial (Pcca, UniProt P14882)